EMBL GEMs Planktothrix paucivesiculata PCC 9631: Alanine and Aspartate Metabolism
Organism: Planktothrix paucivesiculata PCC 9631
5 reactions and 7 genes.
The model file names no subsystems; reactions are grouped by the subsystem or pathway that their identifiers have in BiGG, VMH, KEGG or MetaCyc, so a group may be only a fragment of its pathway.

1. Alanine racemase, EC 5.1.1.1
   L-Alanine ⇌ D-Alanine  (cytosol)
   Genes: WP_083620332.1

2. Aspartate semialdehyde dehydrogenase  irreversible, EC 1.2.1.11
   4-Phospho-L-aspartate + H+ + NADPH → L-Aspartate 4-semialdehyde + NADP+ + Phosphate  (cytosol)
   Genes: WP_083616050.1

3. L-asparaginase, EC 3.5.1.38
   L-Asparagine + H2O → L-Aspartate + Ammonium  (cytosol)
   Genes: WP_083623950.1

4. Asparagine synthase (glutamine-hydrolysing), EC 6.3.5.4
   L-Aspartate + ATP + L-Glutamine + H2O → AMP + L-Asparagine + L-Glutamate + H+ + Diphosphate  (cytosol)
   Genes: WP_083621297.1

5. Aspartate transaminase, EC 2.6.1.1
   2-Oxoglutarate + L-Aspartate ⇌ L-Glutamate + Oxaloacetate  (cytosol)
   Genes: WP_083619386.1 or WP_083621366.1 or WP_083621693.1